A KEGG organism pathway
Organism: Brassica napus (rape) (Eukaryotes > Plants > Eudicots > Mustard family)
The steps and any description are KEGG's general ones. This genome's genes are matched to them by orthology.

Reaction sequence 1:
Step 1: CO2 + D-Ribulose 1,5-bisphosphate => 3-Phospho-D-glycerate. D-Ribulose 1,5-bisphosphate + CO2 + H2O <=> 2 3-Phospho-D-glycerate (R00024, EC 4.1.1.39). Catalysed by ribulose-bisphosphate carboxylase large chain: rbcL (11542073); ribulose-bisphosphate carboxylase small chain: 106365777, 106352647, 106352649, 106444894, 106444895, 106446351, 106429430, 106429432, 106429433, 106379349, 106376497, 106376498, 106381060, 106391848, 106391858, 106391883, 111203371.
Step 2: 3-Phospho-D-glycerate => 3-Phospho-D-glyceroyl phosphate. ATP + 3-Phospho-D-glycerate <=> ADP + 3-Phospho-D-glyceroyl phosphate (R01512, EC 2.7.2.3). Catalysed by phosphoglycerate kinase: 106355669, 106354791, 106353104, 106430726, 106452363, 106452368, 106429698, 106377486, 106381505, 111206472, 106389844, 106400714, 106406490, 111210737.
Step 3: 3-Phospho-D-glyceroyl phosphate => D-Glyceraldehyde 3-phosphate. D-Glyceraldehyde 3-phosphate + Orthophosphate + NAD+ <=> 3-Phospho-D-glyceroyl phosphate + NADH + H+ (R01061, EC 1.2.1.12). Catalysed by glyceraldehyde 3-phosphate dehydrogenase (phosphorylating): 106450737, 106365675, 106353401, 106346782, 106362081, 106345953, 106438973, 106429798, 106434792, 106433330, 106445287, 106429670, 106447623, 106376263, 106381508, 106382350, 106390166, 106406867, 106415413, 111213507. Alternatively: D-Glyceraldehyde 3-phosphate + Orthophosphate + NADP+ <=> 3-Phospho-D-glyceroyl phosphate + NADPH + H+ (R01063, EC 1.2.1.13). Catalysed by glyceraldehyde-3-phosphate dehydrogenase (NADP+) (phosphorylating): 106346458, 106361259, 106349325, 106367141, 106400587, 106400630, 106400839, 106405503, 106412548, 106409666.
Step 4: D-Glyceraldehyde 3-phosphate <=> Glycerone phosphate (R01015, EC 5.3.1.1). Catalysed by triosephosphate isomerase (TIM): 106357589, 106357590, 106354929, 106368808, 106445356, 106445357, 106415572, 106420738.
Step 5: D-Glyceraldehyde 3-phosphate + Glycerone phosphate => D-Fructose 1,6-bisphosphate. D-Fructose 1,6-bisphosphate <=> Glycerone phosphate + D-Glyceraldehyde 3-phosphate (R01068, EC 4.1.2.13). Catalysed by fructose-bisphosphate aldolase, class I: 106349490, 106358261, 106361479, 106367922, 106368818, 106367801, 106370013, 106438881, 106454460, 106445170, 106452433, 106446362, 106425542, 106428297, 106372316, 106372647, 106382027, 106381931, 106389141, 106391482, 106395718, 106405688, 106415318, 106420760, 106410387, 111206734, 111210709, 111207118.
Step 6: D-Fructose 1,6-bisphosphate => D-Fructose 6-phosphate. D-Fructose 1,6-bisphosphate + H2O <=> D-Fructose 6-phosphate + Orthophosphate (R00762, EC 3.1.3.11). Catalysed by fructose-1,6-bisphosphatase I: 106401056, 106415159, 106421663, 106348054, 106445523, 106437677, 106426647, 106382775, 106399660, 111211517, 111211519, 111213425.
Step 7: D-Fructose 6-phosphate + D-Glyceraldehyde 3-phosphate <=> D-Erythrose 4-phosphate + D-Xylulose 5-phosphate (R01067, EC 2.2.1.1). Catalysed by transketolase: 106450905, 106445048, 106450752, 106391893, 106396106, 106414826, 106414846, 111215158.
Step 8: D-Erythrose 4-phosphate + Glycerone phosphate => Sedoheptulose 1,7-bisphosphate. Sedoheptulose 1,7-bisphosphate <=> Glycerone phosphate + D-Erythrose 4-phosphate (R01829, EC 4.1.2.13). Catalysed by fructose-bisphosphate aldolase, class I: 106349490, 106358261, 106361479, 106367922, 106368818, 106367801, 106370013, 106438881, 106454460, 106445170, 106452433, 106446362, 106425542, 106428297, 106372316, 106372647, 106382027, 106381931, 106389141, 106391482, 106395718, 106405688, 106415318, 106420760, 106410387, 111206734, 111210709, 111207118.
Step 9: From the product of step 7: D-Erythrose 4-phosphate + D-Fructose 6-phosphate => Sedoheptulose 7-phosphate + D-Glyceraldehyde 3-phosphate. Sedoheptulose 7-phosphate + D-Glyceraldehyde 3-phosphate <=> D-Erythrose 4-phosphate + D-Fructose 6-phosphate (R08575, EC 2.2.1.2). Catalysed by transaldolase: 106345855, 106372299, 106372300, 106376238, 106384143, 106401634, 106431896, 106431950, 111201488, 111204272.
Step 10: From the product of step 8: Sedoheptulose 1,7-bisphosphate => Sedoheptulose 7-phosphate. Sedoheptulose 1,7-bisphosphate + H2O <=> Sedoheptulose 7-phosphate + Orthophosphate (R01845, EC 3.1.3.37). Catalysed by sedoheptulose-bisphosphatase: 106360801, 106352898, 106445372, 106445373, 106447941, 106376615, 106414977.
Step 11: Sedoheptulose 7-phosphate + D-Glyceraldehyde 3-phosphate <=> D-Ribose 5-phosphate + D-Xylulose 5-phosphate (R01641, EC 2.2.1.1). Catalysed by transketolase: 106450905, 106445048, 106450752, 106391893, 106396106, 106414826, 106414846, 111215158.
Step 12: D-Ribose 5-phosphate <=> D-Ribulose 5-phosphate (R01056, EC 5.3.1.6). Catalysed by ribose 5-phosphate isomerase A: 106349456, 106445265, 106433414, 106432962, 106427415, 106381915, 106380459, 106388717, 111210813.
Step 13: From the product of step 11: D-Xylulose 5-phosphate => D-Ribulose 5-phosphate. D-Ribulose 5-phosphate <=> D-Xylulose 5-phosphate (R01529, EC 5.1.3.1). Catalysed by ribulose-phosphate 3-epimerase: 106450945, 106439925, 106446068, 106419386, 106420253.
Step 14: D-Ribulose 5-phosphate => D-Ribulose 1,5-bisphosphate. ATP + D-Ribulose 5-phosphate <=> ADP + D-Ribulose 1,5-bisphosphate (R01523, EC 2.7.1.19). Catalysed by phosphoribulokinase: 106365604, 106451740, 106451744, 106435161, 106437461, 106381948, 106418791, 106418927.

Reaction sequence 2:
Step 1: Phosphoenolpyruvate => Oxaloacetate. Orthophosphate + Oxaloacetate <=> H2O + Phosphoenolpyruvate + CO2 (R00345, EC 4.1.1.31). Catalysed by phosphoenolpyruvate carboxylase: 106357095, 106355882, 106347139, 106360421, 106423444, 106439388, 106409956, 106386239, 106447588, 106377292, 106391948, 106401322, 106397771, 106402989.
Step 2: Oxaloacetate <=> L-Aspartate. L-Aspartate + 2-Oxoglutarate <=> Oxaloacetate + L-Glutamate (R00355, EC 2.6.1.1). Catalysed by aspartate aminotransferase, cytoplasmic: 106364273, 106368856, 106367866, 106425823, 106430231, 106446623, 106429959, 106448593, 106371800, 106380752, 106394680, 106399916, 106399919; aspartate aminotransferase, mitochondrial: 106348365, 106451368, 106406282.
Step 3: L-Aspartate <=> Oxaloacetate. Reaction R00355 (106364273, 106368856, 106367866, 106425823, 106430231, 106446623, 106429959, 106448593, 106371800, 106380752, 106394680, 106399916, 106399919, 106348365, 106451368, 106406282), as in step 2 of reaction sequence 2.
Step 4: Oxaloacetate => (S)-Malate. (S)-Malate + NAD+ <=> Oxaloacetate + NADH + H+ (R00342, EC 1.1.1.37). Catalysed by malate dehydrogenase: 106366627, 106371017, 106371018, 106371475, 106432835, 106424310, 106399170, 111200414; malate dehydrogenase: 106360426, 106345918, 106368823, 106451158, 106436431, 106451462, 106451463, 106440395, 106446447, 106451596, 106448011, 106382950, 106385336, 106392118, 106395698, 106419426, 106411165, 111198961, 106375313.
Step 5: (S)-Malate => Pyruvate. (S)-Malate + NAD+ <=> Pyruvate + CO2 + NADH + H+ (R00214, EC 1.1.1.39). Catalysed by malate dehydrogenase (decarboxylating): 106365524, 106366363, 106410651, 106434956, 106438600, 106388718.
Step 6: Pyruvate <=> L-Alanine. L-Alanine + 2-Oxoglutarate <=> Pyruvate + L-Glutamate (R00258, EC 2.6.1.2). Catalysed by alanine transaminase: 106346700, 106349887, 106447239, 106434913, 106434914, 106387618, 106416035, 106415926; glutamate--glyoxylate aminotransferase: 106358129, 106434229, 106440992, 106406022, 106415204, 111207231.
Step 7: L-Alanine <=> Pyruvate. Reaction R00258 (106346700, 106349887, 106447239, 106434913, 106434914, 106387618, 106416035, 106415926, 106358129, 106434229, 106440992, 106406022, 106415204, 111207231), as in step 6 of reaction sequence 2.
Step 8: Pyruvate => Phosphoenolpyruvate. ATP + Pyruvate + Orthophosphate <=> AMP + Phosphoenolpyruvate + Diphosphate (R00206, EC 2.7.9.1). Catalysed by pyruvate, orthophosphate dikinase: 106352550, 106445812, 106440038, 106380628, 106400973.

Reaction sequence 3:
Step 1: Phosphoenolpyruvate => Oxaloacetate. Reaction R00345 (106357095, 106355882, 106347139, 106360421, 106423444, 106439388, 106409956, 106386239, 106447588, 106377292, 106391948, 106401322, 106397771, 106402989), as in step 1 of reaction sequence 2.
Step 2: Oxaloacetate => (S)-Malate. (S)-Malate + NADP+ <=> Oxaloacetate + NADPH + H+ (R00343, EC 1.1.1.82). Catalysed by malate dehydrogenase (NADP+): 106387162, 106388230, 106420432, 106435756.
Step 3: (S)-Malate <=> Pyruvate + CO2. (S)-Malate + NADP+ <=> Pyruvate + CO2 + NADPH + H+ (R00216, EC 1.1.1.40). Catalysed by malate dehydrogenase (oxaloacetate-decarboxylating)(NADP+): 106348556, 106348759, 106353545, 106357581, 106358527, 106429922, 106433358, 106383016, 106383609.
Step 4: Pyruvate => Phosphoenolpyruvate. Reaction R00206 (106352550, 106445812, 106440038, 106380628, 106400973), as in step 8 of reaction sequence 2.

Further reactions:
- Oxaloacetate => Phosphoenolpyruvate. ATP + Oxaloacetate <=> ADP + Phosphoenolpyruvate + CO2 (R00341, EC 4.1.1.49). Catalysed by phosphoenolpyruvate carboxykinase (ATP): 106348105, 106348189, 106436992, 106398503, 106426236, 106426853, 106382945, 106407681.

Compounds on the reference map, across all species:
H2O; CO2; Pyruvate; Oxaloacetate; L-Alanine; L-Aspartate; Phosphoenolpyruvate; D-Fructose 6-phosphate; Glycerone phosphate; D-Ribose 5-phosphate; D-Glyceraldehyde 3-phosphate; (S)-Malate; 3-Phospho-D-glycerate; D-Ribulose 5-phosphate; D-Xylulose 5-phosphate; 3-Phospho-D-glyceroyl phosphate; D-Erythrose 4-phosphate; D-Fructose 1,6-bisphosphate; Sedoheptulose 1,7-bisphosphate; D-Ribulose 1,5-bisphosphate; Sedoheptulose 7-phosphate

This pathway is Carbon fixation in photosynthetic organisms - Brassica napus (rape).
KEGG pathway bna00710
Class: Metabolism > Energy metabolism

Modules complete in this genome:
- C4-dicarboxylic acid cycle, phosphoenolpyruvate carboxykinase type (M00170)
- C4-dicarboxylic acid cycle, NAD - malic enzyme type (M00171)
- C4-dicarboxylic acid cycle, NADP - malic enzyme type (M00172)
- CAM (Crassulacean acid metabolism), dark (M00168)
- Reductive pentose phosphate cycle (Calvin cycle) (M00165)
- CAM (Crassulacean acid metabolism), light (M00169)

Related pathways:
- Glycolysis / Gluconeogenesis; Phenylalanine, tyrosine and tryptophan biosynthesis; Glyoxylate and dicarboxylate metabolism
